One subsystem of EMBL GEMs Roseovarius nanhaiticus DSM 29590, a genome-scale metabolic model of Roseovarius nanhaiticus DSM 29590: 4 reactions and 6 genes.
The model file names no subsystems; reactions are grouped by the subsystem or pathway that their identifiers have in BiGG, VMH, KEGG or MetaCyc, so a group may be only a fragment of its pathway.

reaction | equation | compartment | EC | gene rule | PMID
Malic enzyme (NADP) | L-Malate + NADP+ → CO2 + NADPH + Pyruvate | cytosol | 1.1.1.40 | WP_076530244.1 or WP_076534395.1 | -
Inorganic diphosphatase | H2O + Diphosphate → H+ + 2 Phosphate | cytosol | 3.6.1.1 | WP_076532819.1 or WP_076533039.1 or WP_076534299.1 | -
Inorganic triphosphatase | H2O + Inorganic triphosphate → H+ + Phosphate + Diphosphate | cytosol | 3.6.1.25 | WP_076532819.1 or WP_076533039.1 | -
Phosphoenolpyruvate carboxykinase | ATP + Oxaloacetate → ADP + CO2 + Phosphoenolpyruvate | cytosol | 4.1.1.49 | WP_076532108.1 | -

Subsystem: Anaplerotic Reactions